One subsystem of EMBL GEMs Tomitella biformata AHU 1821, a genome-scale metabolic model of Tomitella biformata AHU 1821: 16 reactions and 13 genes.
The model file names no subsystems; reactions are grouped by the subsystem or pathway that their identifiers have in BiGG, VMH, KEGG or MetaCyc, so a group may be only a fragment of its pathway.

1. Glycolaldehyde dehydrogenase, EC 1.2.1.21
   Glycolaldehyde + H2O + NAD+ -> Glycolate + 2 H+ + NADH  (cytosol)
   Genes: WP_024795913.1 or WP_024796798.1

2. 2-amino-4-hydroxy-6-hydroxymethyldihydropteridine diphosphokinase
   ATP + 2 Amino 4 hydroxy 6 hydroxymethyl 7 8 dihydropteridine -> AMP + H+ + 2 Amino 4 hydroxy 6 hydroxymethyl 7 8 dihydropteridine diphosphate  (cytosol)
   Genes: WP_024795115.1

3. Dihydropteroate synthase, EC 2.5.1.15
   4-Aminobenzoate + 2 Amino 4 hydroxy 6 hydroxymethyl 7 8 dihydropteridine diphosphate -> Dihydropteroate + Diphosphate  (cytosol)
   Genes: WP_024795113.1 or WP_084611555.1

4. Dihydrofolate reductase
   7,8-Dihydrofolate + NADP+ <-> NADPH + Folate  (cytosol)

5. Folate reductase, EC 1.5.1.3
   NADPH + Folate -> 7,8-Dihydrofolate + NADP+  (cytosol)
   Genes: WP_024794663.1

6. Aminomethyltransferase, EC 2.1.2.10
   5-Formyltetrahydrofolate + H+ -> H2O + 5,10-Methenyltetrahydrofolate  (cytosol)
   Genes: WP_024793932.1

7. Methenyltetrahydrofolate cyclohydrolase, EC 3.5.4.9
   H2O + 5,10-Methenyltetrahydrofolate <-> 10-Formyltetrahydrofolate + H+  (cytosol)
   Genes: WP_024793433.1

8. Formyltetrahydrofolate deformylase, EC 3.5.1.10
   10-Formyltetrahydrofolate + H2O -> Formate + H+ + 5,6,7,8-Tetrahydrofolate  (cytosol)
   Genes: WP_024794263.1

9. Glycine Cleavage System, EC 2.1.2.10
   Glycine + NAD+ + 5,6,7,8-Tetrahydrofolate -> CO2 + 5,10-Methylenetetrahydrofolate + NADH + Ammonium  (cytosol)
   Genes: WP_024793933.1

10. Methylenetetrahydrofolate dehydrogenase (NADP), EC 1.5.1.5
   5,10-Methylenetetrahydrofolate + NADP+ <-> 5,10-Methenyltetrahydrofolate + NADPH  (cytosol)
   Genes: WP_024793433.1

11. Tetrahydrofolate aminomethyltransferase, EC 2.1.2.10
   H2O + 5,10-Methenyltetrahydrofolate -> 5-Formyltetrahydrofolate + H+  (cytosol)

12. 5 formethyltetrahydrofolate cyclo ligase, EC 6.3.3.2
   5-Formyltetrahydrofolate + ATP -> ADP + 5,10-Methenyltetrahydrofolate + Phosphate  (cytosol)
   Genes: WP_024794628.1

13. Methylenetetrahydrofolate dehydrogenase  NAD, EC 1.5.1.15
   5,10-Methylenetetrahydrofolate + NAD+ -> 5,10-Methenyltetrahydrofolate + NADH  (cytosol)
   Genes: WP_024793433.1 or WP_038171684.1

14. 5,10-methylenetetrahydrofolate reductase (NADH), EC 1.5.1.20
   2 H+ + 5,10-Methylenetetrahydrofolate + NADH -> 5-Methyltetrahydrofolate + NAD+  (cytosol)
   Genes: WP_024793147.1

15. 5,10-methylenetetrahydrofolate reductase (NADH), EC 1.5.1.20
   H+ + 5,10-Methylenetetrahydrofolate + NADH -> 5-Methyltetrahydrofolate + NAD+  (cytosol)
   Genes: WP_024793147.1

16. 5 10 methylenetetrahydrofolatereductase  NADPH, EC 1.5.1.20
   2 H+ + 5,10-Methylenetetrahydrofolate + NADPH -> 5-Methyltetrahydrofolate + NADP+  (cytosol)
   Genes: WP_024793147.1

Genes: WP_024795113.1, WP_084611555.1, WP_024794663.1, WP_024793932.1, WP_024794628.1, WP_024794263.1, WP_024795913.1, WP_024796798.1, WP_024793933.1, WP_024795115.1, WP_024793433.1, WP_038171684.1, WP_024793147.1

Subsystem: Folate Metabolism